Murein Biosynthesis in Acidovorax temperans KY4
Subsystem of EMBL GEMs Acidovorax temperans KY4, a genome-scale metabolic model of Acidovorax temperans KY4. It holds 11 reactions and 9 genes.
The model file names no subsystems; reactions are grouped by the subsystem or pathway that their identifiers have in BiGG, VMH, KEGG or MetaCyc, so a group may be only a fragment of its pathway.

reaction | equation | compartment | EC | gene rule | PMID
Murein D,D-carboxypeptidase (murein5p3p) (periplasm) | H2O + Two linked disacharide pentapeptide and tripeptide murein units (uncrosslinked, middle of chain) => D-Alanine + Two linked disacharide tetrapeptide and tripeptide murein units (uncrosslinked, middle of chain) | periplasm | 3.4.16.4 | WP_044397503.1 or WP_084601337.1 | -
Murein polymerizing transglycosylase | 2 Undecaprenyl-diphospho-N-acetylmuramoyl-(N-acetylglucosamine)-L-ala-D-glu-meso-2,6-diaminopimeloyl-D-ala-D-ala [cytosol] => 2 H+ [cytosol] + 2 Undecaprenyl diphosphate [cytosol] + Two linked disacharide pentapeptide murein units (uncrosslinked, middle of chain) [periplasm] | several | - | WP_044397017.1 or WP_044398763.1 or WP_084601609.1 or (WP_044398146.1 and WP_044398763.1) or (WP_044398146.1 and WP_084601609.1) | -
Murein crosslinking transpeptidase 1A:(A2pm->D-ala) (periplasm) | Two linked disacharide pentapeptide murein units (uncrosslinked, middle of chain) => D-Alanine + Two disacharide linked murein units, pentapeptide crosslinked tetrapeptide (A2pm->D-ala) (middle of chain) | periplasm | - | WP_044395351.1 or WP_044397695.1 or WP_084601609.1 | -
Murein D,D-carboxypeptidase (murein5px4p) (periplasm) | H2O + Two disacharide linked murein units, pentapeptide crosslinked tetrapeptide (A2pm->D-ala) (middle of chain) => D-Alanine + Two disacharide linked murein units, tetrapeptide corsslinked tetrapeptide (A2pm->D-ala) (middle of chain) | periplasm | 3.4.16.4 | WP_044397503.1 or WP_084601337.1 | -
Murein crosslinking transpeptidase 1B:(A2pm->A2pm) (periplasm) | Two linked disacharide pentapeptide murein units (uncrosslinked, middle of chain) => D-Alanyl-D-alanine + Two disacharide linked murein units, pentapeptide corsslinked tripeptide (A2pm->A2pm) (middle of chain) | periplasm | - | WP_084601609.1 | -
Murein L,D-carboxypeptidase (murein5px3p) (periplasm) | H2O + Two disacharide linked murein units, pentapeptide corsslinked tripeptide (A2pm->A2pm) (middle of chain) => D-Alanyl-D-alanine + Two disacharide linked murein units, tripeptide crosslinked tripeptide (A2pm->A2pm) (middle of chain) | periplasm | 3.4.17.13 | - | -
Murein D,D-carboxypeptidase (murein5p5p) (periplasm) | H2O + Two linked disacharide pentapeptide murein units (uncrosslinked, middle of chain) => D-Alanine + Two linked disacharide pentapeptide and tetrapeptide murein units (uncrosslinked, middle of chain) | periplasm | 3.4.16.4 | WP_044397503.1 or WP_084601337.1 | -
Murein D,D-carboxypeptidase (murein5p4p) (periplasm) | H2O + Two linked disacharide pentapeptide and tetrapeptide murein units (uncrosslinked, middle of chain) => D-Alanine + Two linked disacharide tetrapeptide murein units (uncrosslinked, middle of chain) | periplasm | 3.4.16.4 | WP_044397503.1 or WP_084601337.1 | -
Murein polymerizing transglycosylase 2 (three linked units) | Undecaprenyl-diphospho-N-acetylmuramoyl-(N-acetylglucosamine)-L-ala-D-glu-meso-2,6-diaminopimeloyl-D-ala-D-ala [cytosol] + Two linked disacharide pentapeptide murein units (uncrosslinked, middle of chain) [periplasm] => H+ [cytosol] + Undecaprenyl diphosphate [cytosol] + Three linked disacharide pentapeptide murein units (uncrosslinked, middle of chain) [periplasm] | several | - | WP_044398763.1 or WP_044401688.1 or WP_084601609.1 or (WP_044398146.1 and WP_044398763.1) or (WP_044398146.1 and WP_084601609.1) | -
Murein crosslinking transpeptidase 1A:(A2pm->D-ala) (periplasm) | Three linked disacharide pentapeptide murein units (uncrosslinked, middle of chain) => 2 D-Alanine + Three disacharide linked murein units (pentapeptide crosslinked tetrapeptide (A2pm->D-ala) tetrapeptide corsslinked tetrapeptide (A2pm->D-ala)) (middle of chain) | periplasm | - | WP_044395351.1 or WP_044397695.1 or WP_084601609.1 | -
Murein D,D-carboxypeptidase (murein5px4px4p) (periplasm) | H2O + Three disacharide linked murein units (pentapeptide crosslinked tetrapeptide (A2pm->D-ala) tetrapeptide corsslinked tetrapeptide (A2pm->D-ala)) (middle of chain) => D-Alanine + Three disacharide linked murein units (tetrapeptide crosslinked tetrapeptide (A2pm->D-ala) & tetrapeptide corsslinked tetrapeptide (A2pm->D-ala)) (middle of chain) | periplasm | 3.4.16.4 | WP_044397503.1 or WP_084601337.1 | -

Genes: WP_044395351.1, WP_044397695.1, WP_084601609.1, WP_044397503.1, WP_084601337.1, WP_044397017.1, WP_044398763.1, WP_044398146.1, WP_044401688.1